Pathway: Taurine and hypotaurine metabolism - Engelhardtia mirabilis
KEGG pathway pbap00430
Organism: Engelhardtia mirabilis (Prokaryotes > Bacteria > Planctomycetota > Engelhardtia)
Derived from the reference map by orthology, which does not show that the pathway is active here.
Only part of this genome's gene assignments is listed here.
Class: Metabolism > Metabolism of other amino acids

Phosphate acetyltransferase-acetate kinase pathway, acetyl-CoA => acetate (module M00579, complete in this genome)
1. Acetyl-CoA <=> Acetyl phosphate. Acetyl-CoA + Orthophosphate <=> CoA + Acetyl phosphate (R00230, EC 2.3.1.8). Catalysed by phosphate acetyltransferase: eutD (Pla133_44850).
2. Acetyl phosphate <=> Acetate. ATP + Acetate <=> ADP + Acetyl phosphate (R00315, EC 2.7.2.1). Catalysed by acetate kinase: pduW (Pla133_03300).

Further reactions
  Taurine => 5-L-Glutamyl-taurine. (5-L-Glutamyl)-peptide + Taurine <=> Peptide + 5-L-Glutamyl-taurine (R01687, EC 2.3.2.2). Catalysed by gamma-glutamyltranspeptidase / glutathione hydrolase: ywrD_1 (Pla133_16500), ywrD_2 (Pla133_16630), ggt (Pla133_30240).
  L-Alanine <=> Pyruvate. L-Alanine + NAD+ + H2O <=> Pyruvate + Ammonia + NADH + H+ (R00396, EC 1.4.1.1). Catalysed by alanine dehydrogenase: ald (Pla133_24810).

Modules complete in this genome
  Phosphate acetyltransferase-acetate kinase pathway, acetyl-CoA => acetate (M00579)
